Siroheme biosynthesis in Buttiauxella noackiae ATCC 51607

Class: Porphyrin-containing compound metabolism. Proteins placed by automatic annotation (unreviewed entries).

Sub-pathway: precorrin-2 from uroporphyrinogen III
Step 1 of 1: uroporphyrinogen-III C-methyltransferase (EC 2.1.1.107); precorrin-2 dehydrogenase (EC 1.3.1.76); sirohydrochlorin ferrochelatase (EC 4.99.1.4). Genes: cysG (M979_3172, A0A1B7HJF0)
  uroporphyrinogen III + 2 S-adenosyl-L-methionine = precorrin-2 + 2 S-adenosyl-L-homocysteine + H(+) [RHEA:32459]
  precorrin-2 + NAD(+) = sirohydrochlorin + NADH + 2 H(+) [RHEA:15613]
  siroheme + 2 H(+) = sirohydrochlorin + Fe(2+) [RHEA:24360]
